Glutathione metabolism in Pseudomonas aeruginosa MPAO1 P2
Subsystem of AGORA2 Pseudomonas aeruginosa MPAO1 P2, a genome-scale metabolic model of Pseudomonas aeruginosa MPAO1 P2, version 2.01. It holds 12 reactions and 29 genes.
Reactions are grouped by the subsystem they have in other AGORA2 strains.

- L-cysteinylglycine + H2O → L-cysteine + Glycine in the cytoplasm. Alanyl Aminopeptidase (Cys-Gly) (EC 3.4.11.1, 3.4.11.2, 3.4.11.23, 3.4.13.-, 3.4.13.18), encoded by O1Q_RS44905 or WP_003114412.1 or O1Q_RS32390 or O1Q_RS33150 or O1Q_RS34835 or O1Q_RS52910 or WP_003095918.1.
- ATP + L-cysteine + L-glutamate → ADP + gamma-L-Glutamyl-L-cysteine + H+ + phosphate in the cytoplasm. Gamma-Glutamylcysteine Synthetase (EC 6.3.2.2), encoded by WP_003109990.1 or O1Q_RS35465.
- ATP + gamma-L-Glutamyl-L-cysteine + Glycine → ADP + Reduced glutathione + H+ + phosphate in the cytoplasm. Glutathione Synthetase (EC 6.3.2.3), encoded by WP_003100943.1 or O1Q_RS52710.
- 15(S)-HPETE(1-) + 2 Reduced glutathione ⇌ Oxidized glutathione + H2O + (15S)-15-Hydroxy-5,8,11-cis-13-trans-eicosatetraenoate in the cytoplasm. Glutathione: 15-HPETE oxidoreductase, encoded by O1Q_RS57675 or WP_003109429.1 or WP_003082631.1 or WP_003090910.1.
- 2 Reduced glutathione + NADP+ ⇌ Oxidized glutathione + H+ + NADPH in the cytoplasm. glutathione disulfide reductase (EC 1.8.1.7), encoded by WP_003100366.1 or O1Q_RS35675.
- 2 Reduced glutathione + Hydrogen peroxide → Oxidized glutathione + 2 H2O in the cytoplasm. Glutathione Peroxidase (EC 1.11.1.9), encoded by WP_003109429.1 or O1Q_RS57675 or WP_003090910.1 or WP_003082631.1 or O1Q_RS57675 or WP_003109429.1 or WP_003082631.1 or WP_003090910.1.
- gamma-L-Glutamyl-L-cysteine → 5-oxoprolinate + L-cysteine in the cytoplasm. (5-L-Glutamyl)-L-Amino-Acid 5-Glutamyltransferase (Cyclizing) (EC 2.3.2.4), encoded by WP_003112991.1.
- 5-oxoprolinate + ATP + 2 H2O → ADP + L-glutamate + H+ + phosphate in the cytoplasm. 5-Oxoproline Amidohydrolase (ATP-Hydrolysing) (Ir) (EC 3.5.2.9), encoded by WP_003082966.1 or WP_003112934.1.
- L-3-Cyanoalanine + L-glutamate + H+ ⇌ gamma-Glutamyl-beta-cyanoalanine + H2O in the cytoplasm. (5-Glutamyl)-peptide:amino-acid 5-glutamyltransferase (EC 2.3.2.2), encoded by WP_003112970.1 or O1Q_RS37365 or WP_003086881.1 or O1Q_RS55060 or O1Q_RS50790 or WP_003112648.1.
- L-3-Cyanoalanine + L-glutamate + 2 H+ → gamma-Glutamyl-3-aminopropiononitrile + CO2 + H2O in the cytoplasm. (5-Glutamyl)-peptide:amino-acid 5-glutamyltransferase (EC 2.3.2.2), encoded by O1Q_RS37365 or WP_003112970.1 or WP_003112648.1 or WP_003086881.1 or O1Q_RS55060 or O1Q_RS50790.
- L-cysteinylglycine + L-glutamate → Reduced glutathione + H2O in the cytoplasm. Gamma-glutamyltransferase (EC 2.3.2.2), encoded by WP_003112648.1 or O1Q_RS55060 or WP_003086881.1 or O1Q_RS50790 or O1Q_RS37365 or WP_003112970.1.
- N1,N8-Bis(glutathionyl)spermidine + Hydroperoxide ⇌ H2O + ROH + Trypanothione disulfide in the cytoplasm. trypanothione:hydroperoxide oxidoreductase, encoded by WP_003083605.1 or O1Q_RS47400 or WP_003086262.1.

Genes: WP_003112970.1, O1Q_RS37365, WP_003086881.1, O1Q_RS55060, O1Q_RS50790, WP_003112648.1, O1Q_RS44905, WP_003114412.1, O1Q_RS32390, O1Q_RS33150, O1Q_RS34835, O1Q_RS52910, WP_003095918.1, WP_003109990.1, O1Q_RS35465, O1Q_RS57675, WP_003109429.1, WP_003082631.1, WP_003090910.1, WP_003100366.1, O1Q_RS35675, WP_003100943.1, O1Q_RS52710, WP_003082966.1, WP_003112934.1, WP_003083605.1, O1Q_RS47400, WP_003086262.1, WP_003112991.1